Organism: Hordeum vulgare
Source: MapMan bin assignment (PLAZA 5.0)

Citrate synthase (1):
Horvu_MOREX_5H01G593900

Aconitase (3):
Horvu_MOREX_4H01G474900 Horvu_MOREX_6H01G585800 Horvu_MOREX_7H01G268900

Isocitrate lyase (1):
Horvu_MOREX_2H01G300800

Malate synthase (1):
Horvu_MOREX_2H01G507900

Peroxisomal NAD-dependent malate dehydrogenase (2):
Horvu_MOREX_5H01G013800, Horvu_MOREX_5H01G589100

Acetate-malate shunt (2):
Horvu_MOREX_4H01G295300, Horvu_MOREX_4H01G295400

MapMan bin: Lipid metabolism > lipid degradation > fatty acid degradation > glyoxylate cycle
Identifier: 5.7.3.6
Parent bin: Lipid metabolism > lipid degradation > fatty acid degradation
Child terms with annotated genes: Lipid metabolism > lipid degradation > fatty acid degradation > glyoxylate cycle > citrate synthase (1); Lipid metabolism > lipid degradation > fatty acid degradation > glyoxylate cycle > aconitase (3); Lipid metabolism > lipid degradation > fatty acid degradation > glyoxylate cycle > isocitrate lyase (1); Lipid metabolism > lipid degradation > fatty acid degradation > glyoxylate cycle > malate synthase (1); Lipid metabolism > lipid degradation > fatty acid degradation > glyoxylate cycle > peroxisomal NAD-dependent malate dehydrogenase (2); Lipid metabolism > lipid degradation > fatty acid degradation > glyoxylate cycle > acetate-malate shunt (2)
